# One carbon pool by folate - Lentilactobacillus hilgardii
KEGG pathway lhil00670
Organism: Lentilactobacillus hilgardii (Prokaryotes > Bacteria > Bacilli > Lentilactobacillus)
Derived from the reference map by orthology, which does not show that the pathway is active here.
Class: Metabolism > Metabolism of cofactors and vitamins

## C1-unit interconversion, prokaryotes (module M00140, complete in this genome)
1. Tetrahydrofolate <=> 5,10-Methylenetetrahydrofolate. 5,10-Methylenetetrahydrofolate + Glycine + H2O <=> Tetrahydrofolate + L-Serine (R00945, EC 2.1.2.1). Catalysed by glycine hydroxymethyltransferase: glyA (G8J22_01144).
2. 5,10-Methylenetetrahydrofolate <=> 5,10-Methenyltetrahydrofolate. 5,10-Methylenetetrahydrofolate + NADP+ <=> 5,10-Methenyltetrahydrofolate + NADPH (R01220, EC 1.5.1.5). Catalysed by methylenetetrahydrofolate dehydrogenase (NADP+) / methenyltetrahydrofolate cyclohydrolase: folD (G8J22_01565).
3. 5,10-Methenyltetrahydrofolate <=> 10-Formyltetrahydrofolate. 5,10-Methenyltetrahydrofolate + H2O <=> 10-Formyltetrahydrofolate + H+ (R01655, EC 3.5.4.9). Catalysed by methylenetetrahydrofolate dehydrogenase (NADP+) / methenyltetrahydrofolate cyclohydrolase: folD.
4. 10-Formyltetrahydrofolate <=> Tetrahydrofolate. Tetrahydrofolate + Formate + ATP <=> ADP + Orthophosphate + 10-Formyltetrahydrofolate (R00943, EC 6.3.4.3). Catalysed by formate--tetrahydrofolate ligase: fhs1 (G8J22_01448).

## Further reactions
- 5,10-Methylenetetrahydrofolate <=> Dihydrofolate. dUMP + 5,10-Methylenetetrahydrofolate <=> Dihydrofolate + dTMP (R02101, EC 2.1.1.45). Catalysed by thymidylate synthase: thyA (G8J22_01413).
- Dihydrofolate <=> Tetrahydrofolate. Tetrahydrofolate + NAD+ <=> Dihydrofolate + NADH + H+ (R00936, EC 1.5.1.3). Catalysed by dihydrofolate reductase: dfrA (G8J22_01414).
- Dihydrofolate <=> Tetrahydrofolate. Tetrahydrofolate + NADP+ <=> Dihydrofolate + NADPH + H+ (R00939, EC 1.5.1.3). Catalysed by dihydrofolate reductase: dfrA.
- 5,10-Methylenetetrahydrofolate => 5-Methyltetrahydrofolate. 5-Methyltetrahydrofolate + NAD+ <=> 5,10-Methylenetetrahydrofolate + NADH + H+ (R07168, EC 1.5.1.54). Catalysed by methylenetetrahydrofolate reductase (NADH): metF (G8J22_00290).
- Folinic acid => 5,10-Methenyltetrahydrofolate. ATP + Folinic acid + H+ <=> ADP + Orthophosphate + 5,10-Methenyltetrahydrofolate (R02301, EC 6.3.3.2). Catalysed by 5-formyltetrahydrofolate cyclo-ligase: yqgN (G8J22_01586).
- 5,10-Methenyltetrahydrofolate => Tetrahydrofolate. 5'-Phosphoribosylglycinamide + 5,10-Methenyltetrahydrofolate + H2O <=> 5'-Phosphoribosyl-N-formylglycinamide + Tetrahydrofolate (R04326, EC 2.1.2.2). Catalysed by phosphoribosylglycinamide formyltransferase 1: purN (G8J22_00330).
- 10-Formyltetrahydrofolate => Tetrahydrofolate. L-Methionyl-tRNA + 10-Formyltetrahydrofolate <=> Tetrahydrofolate + N-Formylmethionyl-tRNA (R03940, EC 2.1.2.9). Catalysed by methionyl-tRNA formyltransferase: fmt (G8J22_01553).
- 10-Formyltetrahydrofolate <=> Tetrahydrofolate. 10-Formyltetrahydrofolate + 5'-Phosphoribosylglycinamide <=> Tetrahydrofolate + 5'-Phosphoribosyl-N-formylglycinamide (R04325, EC 2.1.2.2). Catalysed by phosphoribosylglycinamide formyltransferase 1: purN.
- 10-Formyltetrahydrofolate <=> Tetrahydrofolate. 10-Formyltetrahydrofolate + 1-(5'-Phosphoribosyl)-5-amino-4-imidazolecarboxamide <=> Tetrahydrofolate + 1-(5'-Phosphoribosyl)-5-formamido-4-imidazolecarboxamide (R04560, EC 2.1.2.3). Catalysed by phosphoribosylaminoimidazolecarboxamide formyltransferase / IMP cyclohydrolase: purH (G8J22_00331).
- Folate => Tetrahydrofolate. Tetrahydrofolate + 2 NAD+ <=> Folate + 2 NADH + 2 H+ (R00937, EC 1.5.1.3). Catalysed by dihydrofolate reductase: dfrA.
- Folate => Tetrahydrofolate. Tetrahydrofolate + 2 NADP+ <=> Folate + 2 NADPH + 2 H+ (R00940, EC 1.5.1.3). Catalysed by dihydrofolate reductase: dfrA.
- Folate <=> Dihydrofolate. Dihydrofolate + NAD+ <=> Folate + NADH + H+ (R02235, EC 1.5.1.3). Catalysed by dihydrofolate reductase: dfrA.
- Folate <=> Dihydrofolate. Dihydrofolate + NADP+ <=> Folate + NADPH + H+ (R02236, EC 1.5.1.3). Catalysed by dihydrofolate reductase: dfrA.

## Modules complete in this genome
- Tetrahydrofolate biosynthesis, GTP => THF (M00126)
- C1-unit interconversion, prokaryotes (M00140)
